# Cell wall organisation > hemicellulose > xyloglucan > biosynthesis > 1,2-beta-galactosyltransferase (MUR3)

Organism: Selaginella moellendorffii
Source: MapMan bin assignment (PLAZA 5.0)

Genes assigned to this bin (1):
- SMO334G0028

Identifier: 21.2.1.1.3
Parent bin: Cell wall organisation > hemicellulose > xyloglucan > biosynthesis
